Pathway: Terpenoid backbone biosynthesis - Paracoccus contaminans
KEGG pathway pcon00900
Organism: Paracoccus contaminans (Prokaryotes > Bacteria > Alphaproteobacteria > Paracoccus)
Derived from the reference map by orthology, which does not show that the pathway is active here.
Class: Metabolism > Metabolism of terpenoids and polyketides

[C5 isoprenoid biosynthesis, non-mevalonate pathway (module M00096, partly present)]
Step 1: D-Glyceraldehyde 3-phosphate + Pyruvate <=> 1-Deoxy-D-xylulose 5-phosphate. Pyruvate + D-Glyceraldehyde 3-phosphate <=> 1-Deoxy-D-xylulose 5-phosphate + CO2 (R05636, EC 2.2.1.7). Catalysed by 1-deoxy-D-xylulose-5-phosphate synthase: B0A89_06505.
Step 2: 1-Deoxy-D-xylulose 5-phosphate => 2-C-Methyl-D-erythritol 4-phosphate. Reaction R05688. No gene is listed for this step.
Step 3: 2-C-Methyl-D-erythritol 4-phosphate => 4-(Cytidine 5'-diphospho)-2-C-methyl-D-erythritol. 2-C-Methyl-D-erythritol 4-phosphate + CTP <=> 4-(Cytidine 5'-diphospho)-2-C-methyl-D-erythritol + Diphosphate (R05633, EC 2.7.7.60). Catalysed by 2-C-methyl-D-erythritol 4-phosphate cytidylyltransferase / 2-C-methyl-D-erythritol 2,4-cyclodiphosphate synthase: B0A89_13365.
Step 4: 4-(Cytidine 5'-diphospho)-2-C-methyl-D-erythritol => 2-Phospho-4-(cytidine 5'-diphospho)-2-C-methyl-D-erythritol. 4-(Cytidine 5'-diphospho)-2-C-methyl-D-erythritol + ATP <=> 2-Phospho-4-(cytidine 5'-diphospho)-2-C-methyl-D-erythritol + ADP (R05634, EC 2.7.1.148). Catalysed by 4-diphosphocytidyl-2-C-methyl-D-erythritol kinase: B0A89_07315.
Step 5: 2-Phospho-4-(cytidine 5'-diphospho)-2-C-methyl-D-erythritol => 2-C-Methyl-D-erythritol 2,4-cyclodiphosphate. 2-Phospho-4-(cytidine 5'-diphospho)-2-C-methyl-D-erythritol <=> 2-C-Methyl-D-erythritol 2,4-cyclodiphosphate + CMP (R05637, EC 4.6.1.12). Catalysed by 2-C-methyl-D-erythritol 4-phosphate cytidylyltransferase / 2-C-methyl-D-erythritol 2,4-cyclodiphosphate synthase: B0A89_13365.
Step 6: 2-C-Methyl-D-erythritol 2,4-cyclodiphosphate => 1-Hydroxy-2-methyl-2-butenyl 4-diphosphate. 2-C-Methyl-D-erythritol 2,4-cyclodiphosphate + 2 Reduced ferredoxin <=> 1-Hydroxy-2-methyl-2-butenyl 4-diphosphate + H2O + 2 Oxidized ferredoxin (R08689, EC 1.17.7.1). Catalysed by (E)-4-hydroxy-3-methylbut-2-enyl-diphosphate synthase: B0A89_01855. Alternatively: 1-Hydroxy-2-methyl-2-butenyl 4-diphosphate + H2O + Oxidized flavodoxin <=> 2-C-Methyl-D-erythritol 2,4-cyclodiphosphate + Reduced flavodoxin (R10859, EC 1.17.7.3). Catalysed by (E)-4-hydroxy-3-methylbut-2-enyl-diphosphate synthase: B0A89_01855.
Step 7: 1-Hydroxy-2-methyl-2-butenyl 4-diphosphate => Isopentenyl diphosphate. 1-Hydroxy-2-methyl-2-butenyl 4-diphosphate + 2 Reduced ferredoxin + 2 H+ <=> Isopentenyl diphosphate + 2 Oxidized ferredoxin + H2O (R05884, EC 1.17.7.4). Catalysed by 4-hydroxy-3-methylbut-2-en-1-yl diphosphate reductase: B0A89_00045.
Step 8: Isopentenyl diphosphate <=> Dimethylallyl diphosphate. Reaction R01123. No gene is listed for this step.

[C10-C20 isoprenoid biosynthesis, bacteria (module M00364, partly present)]
Step 1: Dimethylallyl diphosphate + Isopentenyl diphosphate => Geranyl diphosphate. Dimethylallyl diphosphate + Isopentenyl diphosphate <=> Diphosphate + Geranyl diphosphate (R01658, EC 2.5.1.1). Catalysed by farnesyl diphosphate synthase: B0A89_06500.
Step 2: Geranyl diphosphate + Isopentenyl diphosphate => trans,trans-Farnesyl diphosphate. Geranyl diphosphate + Isopentenyl diphosphate <=> Diphosphate + trans,trans-Farnesyl diphosphate (R02003, EC 2.5.1.10). Catalysed by farnesyl diphosphate synthase: B0A89_06500.
Step 3: trans,trans-Farnesyl diphosphate + Isopentenyl diphosphate => Geranylgeranyl diphosphate. Reaction R02061. No gene is listed for this step.

[Further reactions]
- Acetyl-CoA <=> Acetoacetyl-CoA. 2 Acetyl-CoA <=> CoA + Acetoacetyl-CoA (R00238, EC 2.3.1.9). Catalysed by acetyl-CoA C-acetyltransferase: B0A89_08010, B0A89_09655, B0A89_14365.
- 1-Hydroxy-2-methyl-2-butenyl 4-diphosphate => Dimethylallyl diphosphate. Dimethylallyl diphosphate + 2 Oxidized ferredoxin + H2O <=> 1-Hydroxy-2-methyl-2-butenyl 4-diphosphate + 2 Reduced ferredoxin + 2 H+ (R08210, EC 1.17.7.4). Catalysed by 4-hydroxy-3-methylbut-2-en-1-yl diphosphate reductase: B0A89_00045.
- trans,trans-Farnesyl diphosphate => di-trans,poly-cis-Undecaprenyl diphosphate. trans,trans-Farnesyl diphosphate + 8 Isopentenyl diphosphate <=> di-trans,poly-cis-Undecaprenyl diphosphate + 8 Diphosphate (R06447, EC 2.5.1.31). Catalysed by undecaprenyl diphosphate synthase: B0A89_10120.
- trans,trans-Farnesyl diphosphate => all-trans-Octaprenyl diphosphate. trans,trans-Farnesyl diphosphate + 5 Isopentenyl diphosphate <=> all-trans-Octaprenyl diphosphate + 5 Diphosphate (R09248, EC 2.5.1.90). Catalysed by octaprenyl-diphosphate synthase: B0A89_08500.
